Valine, leucine and isoleucine degradation - Herbaspirillum seropedicae SmR1
KEGG pathway hse00280
Organism: Herbaspirillum seropedicae SmR1 (Prokaryotes > Bacteria > Betaproteobacteria > Herbaspirillum)
Genes are placed on KEGG's reference pathway by orthology. The organism may not use every step.
Class: Metabolism > Amino acid metabolism

Leucine degradation, leucine => acetoacetate + acetyl-CoA (module M00036, partly present)
1) L-Leucine <=> 4-Methyl-2-oxopentanoate. L-Leucine + 2-Oxoglutarate <=> 4-Methyl-2-oxopentanoate + L-Glutamate (R01090, EC 2.6.1.42). Catalysed by branched-chain amino acid aminotransferase: ilvE (Hsero_0667).
2) 4-Methyl-2-oxopentanoate + Enzyme N6-(lipoyl)lysine => [Dihydrolipoyllysine-residue (2-methylpropanoyl)transferase] S-(3-methylbutanoyl)dihydrolipoyllysine. Reaction R07601 then R07602. No gene is listed for this step.
3) [Dihydrolipoyllysine-residue (2-methylpropanoyl)transferase] S-(3-methylbutanoyl)dihydrolipoyllysine => 3-Methylbutanoyl-CoA + Enzyme N6-(dihydrolipoyl)lysine. Reaction R04097. No gene is listed for this step.
4) Enzyme N6-(dihydrolipoyl)lysine => Enzyme N6-(lipoyl)lysine. Enzyme N6-(dihydrolipoyl)lysine + NAD+ <=> Enzyme N6-(lipoyl)lysine + NADH + H+ (R07618, EC 1.8.1.4). Catalysed by dihydrolipoyl dehydrogenase: lpdA (Hsero_2967), lpdA (Hsero_1455).
5) From the product of step 3: 3-Methylbutanoyl-CoA => 3-Methylcrotonyl-CoA. 3-Methylbutanoyl-CoA + FAD <=> 3-Methylcrotonyl-CoA + FADH2 (R04095, EC 1.3.8.4, 1.3.8.7). Catalysed by acyl-CoA dehydrogenase: caiA (Hsero_2798); isovaleryl-CoA dehydrogenase: Hsero_4687.
6) 3-Methylcrotonyl-CoA => 3-Methylglutaconyl-CoA. ATP + 3-Methylcrotonyl-CoA + HCO3- <=> ADP + Orthophosphate + 3-Methylglutaconyl-CoA (R04138, EC 6.4.1.4). Catalysed by 3-methylcrotonyl-CoA carboxylase alpha subunit: accC (Hsero_4691); 3-methylcrotonyl-CoA carboxylase beta subunit: Hsero_4690.
7) 3-Methylglutaconyl-CoA <=> (S)-3-Hydroxy-3-methylglutaryl-CoA. (S)-3-Hydroxy-3-methylglutaryl-CoA <=> 3-Methylglutaconyl-CoA + H2O (R02085, EC 4.2.1.18). Catalysed by methylglutaconyl-CoA hydratase: caiD (Hsero_3076), Hsero_0823.
8) (S)-3-Hydroxy-3-methylglutaryl-CoA => Acetoacetate. (S)-3-Hydroxy-3-methylglutaryl-CoA <=> Acetyl-CoA + Acetoacetate (R01360, EC 4.1.3.4). Catalysed by hydroxymethylglutaryl-CoA lyase: Hsero_4694.

Further reactions
  (S)-2-Methylbutanoyl-CoA => 2-Methylbut-2-enoyl-CoA. (S)-2-Methylbutanoyl-CoA + Acceptor <=> 2-Methylbut-2-enoyl-CoA + Reduced acceptor (R03172, EC 1.3.8.1, 1.3.8.7). Catalysed by butyryl-CoA dehydrogenase: Hsero_0927; acyl-CoA dehydrogenase: caiA.
  2-Methylbut-2-enoyl-CoA => (2S,3S)-3-Hydroxy-2-methylbutanoyl-CoA. (2S,3S)-3-Hydroxy-2-methylbutanoyl-CoA <=> 2-Methylbut-2-enoyl-CoA + H2O (R04204, EC 4.2.1.17). Catalysed by enoyl-CoA hydratase: Hsero_4136, paaF (Hsero_3886).
  2-Methylacetoacetyl-CoA => Propanoyl-CoA + Acetyl-CoA. Propanoyl-CoA + Acetyl-CoA <=> CoA + 2-Methylacetoacetyl-CoA (R00927, EC 2.3.1.16). Catalysed by acetyl-CoA acyltransferase: phbA (Hsero_0256).
  Acetyl-CoA <=> Acetoacetyl-CoA. 2 Acetyl-CoA <=> CoA + Acetoacetyl-CoA (R00238, EC 2.3.1.16, 2.3.1.9). Catalysed by acetyl-CoA C-acetyltransferase: atoB (Hsero_0926), phbA2 (Hsero_0239), paaJ (Hsero_4008), paaJ (Hsero_3820); acetyl-CoA acyltransferase: phbA.
  2-Methylpropanoyl-CoA => 2-Methylprop-2-enoyl-CoA. 2-Methylpropanoyl-CoA + Acceptor <=> 2-Methylprop-2-enoyl-CoA + Reduced acceptor (R02661, EC 1.3.8.1, 1.3.8.7). Catalysed by butyryl-CoA dehydrogenase: Hsero_0927; acyl-CoA dehydrogenase: caiA.
  2-Methylprop-2-enoyl-CoA => (S)-3-Hydroxyisobutyryl-CoA. 2-Methylprop-2-enoyl-CoA + H2O <=> (S)-3-Hydroxyisobutyryl-CoA (R04224, EC 4.2.1.17). Catalysed by enoyl-CoA hydratase: Hsero_4136, paaF.
  (S)-3-Hydroxyisobutyrate <=> (S)-Methylmalonate semialdehyde. (S)-3-Hydroxyisobutyrate + NAD+ <=> (S)-Methylmalonate semialdehyde + NADH + H+ (R05066, EC 1.1.1.31). Catalysed by 3-hydroxyisobutyrate dehydrogenase: mmsB (Hsero_0959), mmsB (Hsero_3066).
  (S)-Methylmalonate semialdehyde => Methylmalonate. (S)-Methylmalonate semialdehyde + NAD+ + H2O <=> Methylmalonate + NADH + H+ (R03869, EC 1.2.1.3). Catalysed by aldehyde dehydrogenase (NAD+): Hsero_1022, Hsero_2254, Hsero_0960, betB (Hsero_1138).
  3-Methylcrotonyl-CoA <=> 3-Hydroxyisovaleryl-CoA. 3-Hydroxyisovaleryl-CoA <=> 3-Methylcrotonyl-CoA + H2O (R04137, EC 4.2.1.17). Catalysed by enoyl-CoA hydratase: Hsero_4136, paaF.
  Acetoacetate <=> Acetoacetyl-CoA. Succinyl-CoA + Acetoacetate <=> Succinate + Acetoacetyl-CoA (R00410, EC 2.8.3.5). Catalysed by 3-oxoacid CoA-transferase subunit A: atoD (Hsero_4638); 3-oxoacid CoA-transferase subunit B: atoA (Hsero_4637).
  L-Valine <=> 3-Methyl-2-oxobutanoic acid. L-Valine + 2-Oxoglutarate <=> 3-Methyl-2-oxobutanoic acid + L-Glutamate (R01214, EC 2.6.1.42). Catalysed by branched-chain amino acid aminotransferase: ilvE.
  2-Methyl-3-oxopropanoate => Propanoyl-CoA. 2-Methyl-3-oxopropanoate + CoA + NAD+ <=> Propanoyl-CoA + CO2 + NADH + H+ (R00922, EC 1.2.1.27). Catalysed by malonate-semialdehyde dehydrogenase (acetylating) / methylmalonate-semialdehyde dehydrogenase: mmsA (Hsero_3067), Hsero_4798, Hsero_4648.
  L-Isoleucine <=> (S)-3-Methyl-2-oxopentanoic acid. L-Isoleucine + 2-Oxoglutarate <=> (S)-3-Methyl-2-oxopentanoic acid + L-Glutamate (R02199, EC 2.6.1.42). Catalysed by branched-chain amino acid aminotransferase: ilvE.
  L-3-Aminoisobutanoate <=> (S)-Methylmalonate semialdehyde. L-Alanine + (S)-Methylmalonate semialdehyde <=> Pyruvate + L-3-Aminoisobutanoate (R04187, EC 2.6.1.18). Catalysed by beta-alanine--pyruvate transaminase: Hsero_4647.
